A KEGG organism pathway
Organism: Methylovorus glucosotrophus (Prokaryotes > Bacteria > Betaproteobacteria > Methylovorus)
Derived from the reference map by orthology, which does not show that the pathway is active here.

Reactions:
- L-Leucine <=> 4-Methyl-2-oxopentanoate. L-Leucine + 2-Oxoglutarate <=> 4-Methyl-2-oxopentanoate + L-Glutamate (R01090, EC 2.6.1.42). Catalysed by branched-chain amino acid aminotransferase: Msip34_2144.
- Enzyme N6-(dihydrolipoyl)lysine => Enzyme N6-(lipoyl)lysine. Enzyme N6-(dihydrolipoyl)lysine + NAD+ <=> Enzyme N6-(lipoyl)lysine + NADH + H+ (R07618, EC 1.8.1.4). Catalysed by dihydrolipoyl dehydrogenase: Msip34_0657.
- L-Valine <=> 3-Methyl-2-oxobutanoic acid. L-Valine + 2-Oxoglutarate <=> 3-Methyl-2-oxobutanoic acid + L-Glutamate (R01214, EC 2.6.1.42). Catalysed by branched-chain amino acid aminotransferase: Msip34_2144.
- L-Isoleucine <=> (S)-3-Methyl-2-oxopentanoic acid. L-Isoleucine + 2-Oxoglutarate <=> (S)-3-Methyl-2-oxopentanoic acid + L-Glutamate (R02199, EC 2.6.1.42). Catalysed by branched-chain amino acid aminotransferase: Msip34_2144.
- L-3-Aminoisobutanoate <=> (S)-Methylmalonate semialdehyde. L-3-Aminoisobutanoate + 2-Oxoglutarate <=> (S)-Methylmalonate semialdehyde + L-Glutamate (R04188, EC 2.6.1.22). Catalysed by 4-aminobutyrate aminotransferase / (S)-3-amino-2-methylpropionate transaminase / 5-aminovalerate transaminase: Msip34_1203.

The pathway described above: Valine, leucine and isoleucine degradation - Methylovorus glucosotrophus
KEGG pathway mei00280
Class: Metabolism > Amino acid metabolism
